# RNA processing > organelle machinery > RNA modification > C-to-U RNA editing > PPR-type RNA editing factor activities > RNA editing factor (MEF19)

Organism: Secale cereale
Source: MapMan bin assignment (PLAZA 5.0)

Genes assigned to this bin (2):
- GWHGASIY020261
- GWHGASIY022393

Identifier: 16.11.3.3.4.14
Parent bin: RNA processing > organelle machinery > RNA modification > C-to-U RNA editing > PPR-type RNA editing factor activities
